Transport in Enterococcus hermanniensis DSM 17122
Subsystem of EMBL GEMs Enterococcus hermanniensis DSM 17122, a genome-scale metabolic model of Enterococcus hermanniensis DSM 17122. It holds 94 reactions and 95 genes.
The model file names no subsystems; reactions are grouped by the subsystem or pathway that their identifiers have in BiGG, VMH, KEGG or MetaCyc, so a group may be only a fragment of its pathway.

1. 2  hydroxymethyl phenol transport inout via proton symport
   H+ [extracellular space] + 2 Hydroxymethyl phenol [extracellular space] <=> H+ [cytosol] + 2 Hydroxymethyl phenol [cytosol]

2. L arabinitol transport via passive diffusion
   L Arabinitol [extracellular space] <=> L Arabinitol [cytosol]

3. N acetyl D mannosamine proton symport
   N-Acetyl-D-mannosamine [extracellular space] + H+ [extracellular space] => N-Acetyl-D-mannosamine [cytosol] + H+ [cytosol]

4. Agmatine/putrescine antiporter (periplasm)
   Putrescine [cytosol] + Agmatine [periplasm] <=> Agmatine [cytosol] + Putrescine [periplasm]
   Genes: WP_071857679.1

5. L-alanine transport via ABC system
   ATP [cytosol] + H2O [cytosol] + L-Alanine [extracellular space] => ADP [cytosol] + L-Alanine [cytosol] + H+ [cytosol] + Phosphate [cytosol]
   Genes: WP_071857504.1 and WP_071857505.1 and WP_071857506.1 and WP_071857507.1 and WP_071857695.1

6. L-arabinose transport via proton symport
   L-Arabinose [extracellular space] + H+ [extracellular space] <=> L-Arabinose [cytosol] + H+ [cytosol]
   Genes: WP_071858401.1

7. Arbutin transport via PEPPyr PTS
   Phosphoenolpyruvate [cytosol] + Arbutin [extracellular space] => Arbutin 6-phosphate [cytosol] + Pyruvate [cytosol]

8. Beta Alanine transport in via proton symport
   Beta-Alanine [extracellular space] + H+ [extracellular space] => Beta-Alanine [cytosol] + H+ [cytosol]
   Genes: WP_071857679.1

9. Calcium efflux  via ABC system, EC 3.6.3, 3.6.3.8
   ATP [cytosol] + Calcium [cytosol] + H2O [cytosol] => ADP [cytosol] + H+ [cytosol] + Phosphate [cytosol] + Calcium [extracellular space]
   Genes: WP_071856549.1

10. Cadmium transport out via ABC system, EC 3.6.3.46
   ATP [cytosol] + Cadmium [cytosol] + H2O [cytosol] => ADP [cytosol] + H+ [cytosol] + Phosphate [cytosol] + Cadmium [extracellular space]
   Genes: WP_071856634.1 or WP_071856858.1 or WP_071858787.1

11. Cellobiose transport via PEP:Pyr PTS
   Phosphoenolpyruvate [cytosol] + Cellobiose [extracellular space] => Pyruvate [periplasm] + 6pgg c [cytosol]
   Genes: WP_071857598.1

12. Choline transport via ABC system
   ATP [cytosol] + H2O [cytosol] + Choline [extracellular space] => ADP [cytosol] + Choline [cytosol] + H+ [cytosol] + Phosphate [cytosol]
   Genes: (WP_071856875.1 and WP_071856876.1) or (WP_071857828.1 and WP_071857829.1 and WP_071857830.1 and WP_071857831.1)

13. Choline sulfate transport in via ABC system
   ATP [cytosol] + H2O [cytosol] + Choline sulfate [extracellular space] => ADP [cytosol] + H+ [cytosol] + Phosphate [cytosol] + Choline sulfate [cytosol]
   Genes: WP_071857828.1 and WP_071857829.1 and WP_071857830.1 and WP_071857831.1

14. Cobalt transport via ABC system
   ATP [cytosol] + H2O [cytosol] + Co2+ [extracellular space] => ADP [cytosol] + Co2+ [cytosol] + H+ [cytosol] + Phosphate [cytosol]
   Genes: (WP_071858526.1 and WP_084405677.1) or (WP_071857866.1 and WP_071857923.1 and WP_071857924.1)

15. L-carnitine transport via ABC system
   ATP [cytosol] + H2O [cytosol] + L-Carnitine [extracellular space] => ADP [cytosol] + L-Carnitine [cytosol] + H+ [cytosol] + Phosphate [cytosol]
   Genes: (WP_071856875.1 and WP_071856876.1) or (WP_071857828.1 and WP_071857829.1 and WP_071857830.1 and WP_071857831.1)

16. Copper export via ATPase, EC 3.6.3.4
   ATP [cytosol] + Cu2+ [cytosol] + H2O [cytosol] => ADP [cytosol] + H+ [cytosol] + Phosphate [cytosol] + Cu2+ [extracellular space]
   Genes: WP_071856631.1 or WP_071856632.1 or WP_071856840.1

17. Cytidine transport in via proton symport
   Cytidine [extracellular space] + H+ [extracellular space] => Cytidine [cytosol] + H+ [cytosol]
   Genes: WP_071858447.1

18. D-alanine transport via proton symport
   D-Alanine [extracellular space] + H+ [extracellular space] <=> D-Alanine [cytosol] + H+ [cytosol]
   Genes: WP_071858128.1

19. Dodecanoate transport via proton symport
   Dodecanoate (n-C12:0) [periplasm] + H+ [periplasm] => Dodecanoate (n-C12:0) [cytosol] + H+ [cytosol]

20. Dextrin transport in via proton symport
   H+ [extracellular space] + Dextrin [extracellular space] => H+ [cytosol] + Dextrin [cytosol]

21. Dipeptide transport via ABC system  cgly
   ATP [cytosol] + H2O [cytosol] + Cys-Gly [extracellular space] => ADP [cytosol] + Cys-Gly [cytosol] + H+ [cytosol] + Phosphate [cytosol]
   Genes: WP_071856571.1 and WP_071856572.1 and WP_071856573.1 and WP_071856575.1

22. D-serine transport via proton symport
   H+ [extracellular space] + D-Serine [extracellular space] <=> H+ [cytosol] + D-Serine [cytosol]
   Genes: WP_071858128.1

23. Iron (II) transport via ABC system
   ATP [cytosol] + H2O [cytosol] + Fe2+ [extracellular space] => ADP [cytosol] + Fe2+ [cytosol] + H+ [cytosol] + Phosphate [cytosol]
   Genes: WP_071856582.1 or WP_071856961.1 or (WP_071856582.1 and WP_071856583.1)

24. Folate transport via proton simport
   H+ [extracellular space] + Folate [extracellular space] <=> H+ [cytosol] + Folate [cytosol]

25. D-fructose transport via PEP:Pyr PTS
   Phosphoenolpyruvate [cytosol] + D-Fructose [extracellular space] => D-Fructose 1-phosphate [cytosol] + Pyruvate [cytosol]
   Genes: WP_071858329.1 or (WP_071858019.1 and WP_071858020.1) or (WP_071858253.1 and WP_071858254.1 and WP_071858329.1)

26. FUMt3
   Fumarate [cytosol] + H+ [extracellular space] => H+ [cytosol] + Fumarate [extracellular space]

27. D galactose transport in via proton symport
   D-Galactose [extracellular space] + H+ [extracellular space] => D-Galactose [cytosol] + H+ [cytosol]
   Genes: WP_071858401.1

28. D-galacturonate transport via proton symport, reversible
   D-Galacturonate [extracellular space] + H+ [extracellular space] <=> D-Galacturonate [cytosol] + H+ [cytosol]
   Genes: WP_071857323.1

29. D-glucosamine transport via PEP:Pyr PTS
   Phosphoenolpyruvate [cytosol] + D-Glucosamine [extracellular space] => D-Glucosamine 6-phosphate [cytosol] + Pyruvate [cytosol]
   Genes: WP_071857705.1 and WP_071858253.1 and WP_071858254.1

30. Gamma butyrobetaine transport in via ABC system
   ATP [cytosol] + H2O [cytosol] + Gamma-butyrobetaine [extracellular space] => ADP [cytosol] + Gamma-butyrobetaine [cytosol] + H+ [cytosol] + Phosphate [cytosol]
   Genes: WP_071857828.1 and WP_071857829.1 and WP_071857830.1 and WP_071857831.1

31. D-gluconate transport via proton symport, reversible
   D-Gluconate [extracellular space] + H+ [extracellular space] <=> D-Gluconate [cytosol] + H+ [cytosol]
   Genes: WP_071857773.1

32. D-glucose transport via PEP:Pyr PTS
   Phosphoenolpyruvate [cytosol] + D-Glucose [extracellular space] => D-Glucose 6-phosphate [cytosol] + Pyruvate [cytosol]
   Genes: WP_071857705.1 and WP_071858253.1 and WP_071858254.1

33. D-glucuronate transport via proton symport, reversible
   D-Glucuronate [extracellular space] + H+ [extracellular space] <=> D-Glucuronate [cytosol] + H+ [cytosol]
   Genes: WP_071857323.1

34. L-glutamine transport via ABC system, EC 3.6.3.21
   ATP [cytosol] + H2O [cytosol] + L-Glutamine [extracellular space] => ADP [cytosol] + L-Glutamine [cytosol] + H+ [cytosol] + Phosphate [cytosol]
   Genes: (WP_071856694.1 and WP_071856695.1 and WP_071857909.1) or (WP_071856975.1 and WP_071856976.1 and WP_071856977.1 and WP_071856978.1)

35. L-glutamate transport via ABC system, EC 3.6.3.21
   ATP [cytosol] + H2O [cytosol] + L-Glutamate [extracellular space] => ADP [cytosol] + L-Glutamate [cytosol] + H+ [cytosol] + Phosphate [cytosol]
   Genes: WP_071857188.1 and WP_071857189.1

36. Na+/glutamate symport
   L-Glutamate [extracellular space] + Sodium [extracellular space] => L-Glutamate [cytosol] + Sodium [cytosol]
   Genes: WP_071858344.1

37. Glycerol 3 phosphate transport in via proton symport
   Glycerol 3-phosphate [extracellular space] + H+ [extracellular space] => Glycerol 3-phosphate [cytosol] + H+ [cytosol]
   Genes: WP_071858519.1

38. Glycine betaine transport via ABC system
   ATP [cytosol] + H2O [cytosol] + Glycine betaine [extracellular space] => ADP [cytosol] + Glycine betaine [cytosol] + H+ [cytosol] + Phosphate [cytosol]
   Genes: (WP_071856875.1 and WP_071856876.1) or (WP_071857828.1 and WP_071857829.1 and WP_071857830.1 and WP_071857831.1)

39. Glycine betaine transport via proton symport, reversible
   Glycine betaine [extracellular space] + H+ [extracellular space] <=> Glycine betaine [cytosol] + H+ [cytosol]
   Genes: WP_071858144.1

40. Glycerol transport via uniport (facilitated diffusion)
   Glycerol [extracellular space] => Glycerol [cytosol]
   Genes: WP_071857328.1

41. Hexadecanoate transport via proton symport
   H+ [periplasm] + Hexadecanoate (n-C16:0) [periplasm] => H+ [cytosol] + Hexadecanoate (n-C16:0) [cytosol]
   Genes: WP_071858043.1

42. L histidine reversible transport via proton symport
   H+ [extracellular space] + L-Histidine [extracellular space] <=> H+ [cytosol] + L-Histidine [cytosol]

43. Ydroxyphenylacetate transport in via proton symporter
   H+ [extracellular space] + 4-Hydroxyphenylacetate [extracellular space] <=> H+ [cytosol] + 4-Hydroxyphenylacetate [cytosol]

44. Hydroquinone transport inout via proton symport
   H+ [extracellular space] + Hydroquinone [extracellular space] <=> H+ [cytosol] + Hydroquinone [cytosol]

45. Indoleacetaldehyde transport  extracellular
   Indole 3 acetaldehyde [cytosol] <=> Indole 3 acetaldehyde [extracellular space]

46. L-isoleucine transport via ABC system
   ATP [cytosol] + H2O [cytosol] + L-Isoleucine [extracellular space] => ADP [cytosol] + H+ [cytosol] + L-Isoleucine [cytosol] + Phosphate [cytosol]
   Genes: WP_071857504.1 and WP_071857505.1 and WP_071857506.1 and WP_071857507.1 and WP_071857695.1

47. L isoleucine reversible transport via proton symport
   H+ [extracellular space] + L-Isoleucine [extracellular space] <=> H+ [cytosol] + L-Isoleucine [cytosol]
   Genes: WP_071858604.1

48. Inositol transport in via proton symport
   H+ [extracellular space] + Myo-Inositol [extracellular space] <=> H+ [cytosol] + Myo-Inositol [cytosol]
   Genes: WP_071856794.1

49. Potassium transport via uniport (facilitated diffusion)
   Potassium [extracellular space] => Potassium [cytosol]
   Genes: WP_071857779.1

50. Lactose transport via PEP:Pyr PTS
   Phosphoenolpyruvate [cytosol] + Lactose [extracellular space] => Pyruvate [cytosol] + Lactose-6-phosphate [cytosol]

51. L-leucine transport via ABC system
   ATP [cytosol] + H2O [cytosol] + L-Leucine [extracellular space] => ADP [cytosol] + H+ [cytosol] + L-Leucine [cytosol] + Phosphate [cytosol]
   Genes: WP_071857504.1 and WP_071857505.1 and WP_071857506.1 and WP_071857507.1 and WP_071857695.1

52. L leucine reversible transport via proton symport
   H+ [extracellular space] + L-Leucine [extracellular space] <=> H+ [cytosol] + L-Leucine [cytosol]
   Genes: WP_071858604.1

53. Malate HNa lactate antiporter
   L-Lactate [cytosol] + Sodium [cytosol] + 2 H+ [extracellular space] + L-Malate [extracellular space] => 2 H+ [cytosol] + L-Malate [cytosol] + L-Lactate [extracellular space] + Sodium [extracellular space]

54. Namalate symporter
   L-Malate [extracellular space] + Sodium [extracellular space] => L-Malate [cytosol] + Sodium [cytosol]
   Genes: WP_071856803.1

55. MALTHPabc
   ATP [cytosol] + H2O [cytosol] + Maltoheptaose [extracellular space] => ADP [cytosol] + H+ [cytosol] + Maltoheptaose [cytosol] + Phosphate [cytosol]

56. D-mannose transport via PEP:Pyr PTS
   Phosphoenolpyruvate [cytosol] + D-Mannose [extracellular space] => D-Mannose 6-phosphate [cytosol] + Pyruvate [cytosol]
   Genes: WP_071857973.1 or (WP_071857974.1 and WP_071858253.1 and WP_071858254.1)

57. L-methionine transport via ABC system
   ATP [cytosol] + H2O [cytosol] + L-Methionine [extracellular space] => ADP [cytosol] + H+ [cytosol] + L-Methionine [cytosol] + Phosphate [cytosol]
   Genes: (WP_071856519.1 and WP_071856520.1 and WP_071856521.1) or (WP_071857427.1 and WP_071857428.1 and WP_071857429.1)

58. L methionine S oxide transport via ABC system
   ATP [cytosol] + H2O [cytosol] + L Methionine S oxide [extracellular space] => ADP [cytosol] + H+ [cytosol] + Phosphate [cytosol] + L Methionine S oxide [cytosol]
   Genes: WP_071856519.1 and WP_071856520.1 and WP_071856521.1

59. Magnesium transport via ABC system, EC 3.6.3.2
   ATP [cytosol] + H2O [cytosol] + Magnesium [extracellular space] => ADP [cytosol] + H+ [cytosol] + Magnesium [cytosol] + Phosphate [cytosol]
   Genes: WP_071856716.1

60. Magnesium transport in/out via permease (no H+)
   Magnesium [extracellular space] => Magnesium [cytosol]
   Genes: WP_071857650.1

61. Manganese transport via ABC system, EC 3.6.3.35
   ATP [cytosol] + H2O [cytosol] + Mn2+ [extracellular space] => ADP [cytosol] + H+ [cytosol] + Mn2+ [cytosol] + Phosphate [cytosol]
   Genes: WP_071857256.1

62. Mannitol transport via PEP:Pyr PTS
   Phosphoenolpyruvate [cytosol] + D-Mannitol [extracellular space] => D-Mannitol 1-phosphate [cytosol] + Pyruvate [cytosol]
   Genes: WP_071856593.1 and WP_071858253.1 and WP_071858254.1

63. Manganese transport in via proton symport
   H+ [extracellular space] + Mn2+ [extracellular space] => H+ [cytosol] + Mn2+ [cytosol]
   Genes: WP_071857202.1

64. Nitrite transport in via proton symport, reversible
   H+ [extracellular space] + Nitrite [extracellular space] <=> H+ [cytosol] + Nitrite [cytosol]
   Genes: WP_084405519.1

65. Nitrate transport in via proton symport
   H+ [extracellular space] + Nitrate [extracellular space] => H+ [cytosol] + Nitrate [cytosol]

66. O-antigen unit (O5) translocase
   H+ [periplasm] + Undecaprenyl diphosphate galactose-rhamnose-mannose-abequose-acetyl [cytosol] => H+ [cytosol] + Undecaprenyl diphosphate galactose-rhamnose-mannose-abequose-acetyl [periplasm]

67. O-antigen unit (O5) translocase
   Undecaprenyl diphosphate galactose-rhamnose-mannose-abequose-acetyl [periplasm] => Undecaprenyl diphosphate galactose-rhamnose-mannose-abequose-acetyl [extracellular space]

68. Octadecanoate transport via proton symport
   H+ [periplasm] + Octadecanoate (n-C18:0) [periplasm] => H+ [cytosol] + Octadecanoate (n-C18:0) [cytosol]

69. Octadecenoate transport via proton symport
   H+ [periplasm] + Octadecenoate (n-C18:1) [periplasm] => H+ [cytosol] + Octadecenoate (n-C18:1) [cytosol]

70. Pdima translocase
   Phthiocerol dimycocerosate A (Mtb) [cytosol] => Phthiocerol dimycocerosate A (Mtb) [extracellular space]

71. L phenylalanine reversible transport via proton symport
   H+ [extracellular space] + L-Phenylalanine [extracellular space] <=> H+ [cytosol] + L-Phenylalanine [cytosol]
   Genes: WP_071857679.1

72. Phosphate transport via ABC system, EC 3.6.3.27
   ATP [cytosol] + H2O [cytosol] + Phosphate [extracellular space] => ADP [cytosol] + H+ [cytosol] + 2 Phosphate [cytosol]
   Genes: WP_071857527.1 or (WP_071857523.1 and WP_071857524.1 and WP_071857525.1 and WP_071857527.1)

73. Phosphate transport in/out via three Na+ symporter
   3 Sodium [extracellular space] + Phosphate [extracellular space] => 3 Sodium [cytosol] + Phosphate [cytosol]
   Genes: WP_071858166.1

74. L-proline transport via ABC system
   ATP [cytosol] + H2O [cytosol] + L-Proline [extracellular space] => ADP [cytosol] + H+ [cytosol] + Phosphate [cytosol] + L-Proline [cytosol]
   Genes: (WP_071856875.1 and WP_071856876.1) or (WP_071857828.1 and WP_071857829.1 and WP_071857830.1 and WP_071857831.1)

75. O Phospho L serine transport in via proton symport
   H+ [extracellular space] + O-Phospho-L-serine [extracellular space] <=> H+ [cytosol] + O-Phospho-L-serine [cytosol]

76. D-ribose transport via ABC system, EC 3.6.3.17
   ATP [cytosol] + H2O [cytosol] + D-Ribose [extracellular space] => ADP [cytosol] + H+ [cytosol] + Phosphate [cytosol] + D-Ribose [cytosol]
   Genes: WP_071858443.1 and WP_071858444.1

77. Riboflavin transport in via proton symport
   H+ [extracellular space] + Riboflavin [extracellular space] => H+ [cytosol] + Riboflavin [cytosol]
   Genes: WP_071857102.1

78. L serine reversible transport via proton symport
   H+ [extracellular space] + L-Serine [extracellular space] <=> H+ [cytosol] + L-Serine [cytosol]
   Genes: WP_071858128.1

79. Sulfate transport in via proton symport
   H+ [extracellular space] + Sulfate [extracellular space] => H+ [cytosol] + Sulfate [cytosol]
   Genes: WP_071858529.1

80. Spermidine transport via ABC system, EC 3.6.3.31
   ATP [cytosol] + H2O [cytosol] + Spermidine [extracellular space] => ADP [cytosol] + H+ [cytosol] + Phosphate [cytosol] + Spermidine [cytosol]
   Genes: WP_071858553.1 and WP_071858554.1 and WP_071858555.1 and WP_071858556.1

81. Sulfur diffusion
   Sulfur [extracellular space] <=> Sulfur [cytosol]
   Genes: none (spontaneous)

82. Sucrose transport via PEP:Pyr PTS
   Phosphoenolpyruvate [cytosol] + Sucrose [extracellular space] => Pyruvate [cytosol] + Sucrose 6-phosphate [cytosol]
   Genes: WP_071857684.1 and WP_071858253.1 and WP_071858254.1

83. Thymidine transport in via proton symport
   H+ [extracellular space] + Thymidine [extracellular space] => H+ [cytosol] + Thymidine [cytosol]
   Genes: WP_071858447.1

84. Thymine transport inout via proton symport
   H+ [extracellular space] + Thymine [extracellular space] <=> H+ [cytosol] + Thymine [cytosol]

85. Tetradecanoate transport via proton symport
   H+ [periplasm] + Tetradecanoate (n-C14:0) [periplasm] => H+ [cytosol] + Tetradecanoate (n-C14:0) [cytosol]

86. L tyrosine reversible transport via proton symport
   H+ [extracellular space] + L-Tyrosine [extracellular space] <=> H+ [cytosol] + L-Tyrosine [cytosol]
   Genes: WP_071857679.1

87. Uracil transport in via proton symport
   H+ [extracellular space] + Uracil [extracellular space] => H+ [cytosol] + Uracil [cytosol]
   Genes: WP_071856926.1

88. Urate permease
   H+ [extracellular space] + Urate [extracellular space] <=> H+ [cytosol] + Urate [cytosol]
   Genes: WP_071858370.1

89. L-valine transport via ABC system
   ATP [cytosol] + H2O [cytosol] + L-Valine [extracellular space] => ADP [cytosol] + H+ [cytosol] + Phosphate [cytosol] + L-Valine [cytosol]
   Genes: WP_071857504.1 and WP_071857505.1 and WP_071857506.1 and WP_071857507.1 and WP_071857695.1

90. L valine reversible transport via proton symport
   H+ [extracellular space] + L-Valine [extracellular space] <=> H+ [cytosol] + L-Valine [cytosol]
   Genes: WP_071858604.1

91. Xanthine transport in via proton symport
   H+ [extracellular space] + Xanthine [extracellular space] => H+ [cytosol] + Xanthine [cytosol]
   Genes: WP_071858370.1

92. Zinc transport via ABC system, EC 3.6.3.5
   ATP [cytosol] + H2O [cytosol] + Zinc [extracellular space] => ADP [cytosol] + H+ [cytosol] + Phosphate [cytosol] + Zinc [cytosol]
   Genes: WP_071857256.1 or (WP_071858648.1 and WP_071858654.1 and WP_071858655.1)

93. Formate transport in via proton symport
   Formate [extracellular space] + H+ [extracellular space] => Formate [cytosol] + H+ [cytosol]
   Genes: WP_071857580.1 or WP_084405519.1

94. Formate transport out via proton antiport
   Formate [cytosol] + H+ [extracellular space] => H+ [cytosol] + Formate [extracellular space]
   Genes: WP_084405519.1